Cellular respiration > oxidative phosphorylation > cytochrome c oxidase complex > accessory assembly components > component COX11
Petunia axillaris, MapMan bin assignment (PLAZA 5.0)

Identifier: 2.4.5.2.1
Parent bin: Cellular respiration > oxidative phosphorylation > cytochrome c oxidase complex > accessory assembly components

Genes assigned to this bin (1):
- Peaxi162Scf00525g00621
